Coenzyme metabolism > tetrapyrrol biosynthesis > 5-aminolevulinic acid formation > glutamyl-tRNA reductase regulation > regulatory factor (GluTRBP)
Tripterygium wilfordii, MapMan bin assignment (PLAZA 5.0)

Identifier: 7.12.1.3.2
Parent bin: Coenzyme metabolism > tetrapyrrol biosynthesis > 5-aminolevulinic acid formation > glutamyl-tRNA reductase regulation

Genes assigned to this bin (1):
- TWI18G1464
